Organism: Arabidopsis thaliana
Source: MapMan bin assignment (PLAZA 5.0)

Genes assigned to this bin (1):
- RPT3 (regulatory particle triple-A ATPase 3)

MapMan bin: Protein homeostasis > ubiquitin-proteasome system > 26S proteasome > 19S regulatory particle > ATPase components > regulatory component RPT3
Identifier: 19.2.5.2.1.3
Parent bin: Protein homeostasis > ubiquitin-proteasome system > 26S proteasome > 19S regulatory particle > ATPase components
